L-methionine biosynthesis via salvage pathway in Nonomuraea diastatica

Class: Amino-acid biosynthesis. Proteins placed by automatic annotation (unreviewed entries).

Sub-pathway: L-methionine from S-methyl-5-thio-alpha-D-ribose 1-phosphate
Step 1 of 6: S-methyl-5-thioribose-1-phosphate isomerase (EC 5.3.1.23). Genes: mtnA (E1294_19820, A0A4R4WQJ4)
  5-(methylsulfanyl)-alpha-D-ribose 1-phosphate = 5-(methylsulfanyl)-D-ribulose 1-phosphate [RHEA:19989]
